Alanine, aspartate and glutamate metabolism - Azospirillum sp. TSH100
KEGG pathway azs00250
Organism: Azospirillum sp. TSH100 (Prokaryotes > Bacteria > Alphaproteobacteria > Azospirillum)
Derived from the reference map by orthology, which does not show that the pathway is active here.
Class: Metabolism > Amino acid metabolism

GABA (gamma-Aminobutyrate) shunt (module M00027, partly present):
1. L-Glutamate => 4-Aminobutanoate. Reaction R00261. No gene is listed for this step.
2. 4-Aminobutanoate <=> Succinate semialdehyde. 4-Aminobutanoate + 2-Oxoglutarate <=> Succinate semialdehyde + L-Glutamate (R01648, EC 2.6.1.19). Catalysed by 4-aminobutyrate aminotransferase / (S)-3-amino-2-methylpropionate transaminase / 5-aminovalerate transaminase: gabT (E6C72_19480). Alternatively: 4-Aminobutanoate + Pyruvate <=> Succinate semialdehyde + L-Alanine (R10178, EC 2.6.1.96). Catalysed by 4-aminobutyrate---pyruvate transaminase: E6C72_03860.
3. Succinate semialdehyde => Succinate. Succinate semialdehyde + NAD+ + H2O <=> Succinate + NADH + H+ (R00713, EC 1.2.1.16). Catalysed by succinate-semialdehyde dehydrogenase / glutarate-semialdehyde dehydrogenase: E6C72_17895, E6C72_19475, E6C72_22820. Alternatively: Succinate semialdehyde + NADP+ + H2O <=> Succinate + NADPH + H+ (R00714, EC 1.2.1.16, 1.2.1.79). Catalysed by succinate-semialdehyde dehydrogenase / glutarate-semialdehyde dehydrogenase: E6C72_17895, E6C72_19475, E6C72_22820.

Further reactions:
  L-Glutamate <=> Ammonia + 2-Oxoglutarate. L-Glutamate + NAD+ + H2O <=> 2-Oxoglutarate + Ammonia + NADH + H+ (R00243, EC 1.4.1.2). Catalysed by glutamate dehydrogenase: E6C72_15445.
  L-Glutamate <=> Ammonia + 2-Oxoglutarate. L-Glutamate + NADP+ + H2O <=> 2-Oxoglutarate + Ammonia + NADPH + H+ (R00248, EC 1.4.1.13). Catalysed by glutamate synthase (NADPH) large chain: gltB (E6C72_04930); glutamate synthase (NADPH) small chain: E6C72_04935.
  L-Glutamine + 2-Oxoglutarate => L-Glutamate. 2 L-Glutamate + NADP+ <=> L-Glutamine + 2-Oxoglutarate + NADPH + H+ (R00114, EC 1.4.1.13). Catalysed by glutamate synthase (NADPH) large chain: gltB; glutamate synthase (NADPH) small chain: E6C72_04935.
  L-Glutamate => L-Glutamine. ATP + L-Glutamate + Ammonia <=> ADP + Orthophosphate + L-Glutamine (R00253, EC 6.3.1.2). Catalysed by glutamine synthetase: glnA (E6C72_12585), E6C72_19650.
  L-Glutamine => Ammonia + L-Glutamate. L-Glutamine + H2O <=> L-Glutamate + Ammonia (R00256, EC 3.5.1.2, 6.3.5.5). Catalysed by carbamoyl-phosphate synthase large subunit: carB (E6C72_03310); carbamoyl-phosphate synthase small subunit: carA (E6C72_08685); phosphoribosylformylglycinamidine synthase subunit PurQ / glutaminase: purQ (E6C72_01360).
  L-Glutamine => Carbamoyl phosphate. 2 ATP + L-Glutamine + HCO3- + H2O <=> 2 ADP + Orthophosphate + L-Glutamate + Carbamoyl phosphate (R00575, EC 6.3.5.5). Catalysed by carbamoyl-phosphate synthase large subunit: carB; carbamoyl-phosphate synthase small subunit: carA.
  L-Glutamine => D-Glucosamine 6-phosphate. L-Glutamine + D-Fructose 6-phosphate <=> L-Glutamate + D-Glucosamine 6-phosphate (R00768, EC 2.6.1.16). Catalysed by glutamine---fructose-6-phosphate transaminase (isomerizing): glmS (E6C72_16240), E6C72_23770.
  L-Glutamine => 5-Phosphoribosylamine. 5-Phosphoribosylamine + Diphosphate + L-Glutamate <=> L-Glutamine + 5-Phospho-alpha-D-ribose 1-diphosphate + H2O (R01072, EC 2.4.2.14). Catalysed by amidophosphoribosyltransferase: E6C72_11720.
  (S)-1-Pyrroline-5-carboxylate <=> L-Glutamate. (S)-1-Pyrroline-5-carboxylate + NAD+ + 2 H2O <=> L-Glutamate + NADH + H+ (R00707, EC 1.2.1.88). Catalysed by RHH-type transcriptional regulator, proline utilization regulon repressor / proline dehydrogenase / delta 1-pyrroline-5-carboxylate dehydrogenase: putA (E6C72_28115).
  (S)-1-Pyrroline-5-carboxylate <=> L-Glutamate. (S)-1-Pyrroline-5-carboxylate + NADP+ + 2 H2O <=> L-Glutamate + NADPH + H+ (R00708, EC 1.2.1.88). Catalysed by RHH-type transcriptional regulator, proline utilization regulon repressor / proline dehydrogenase / delta 1-pyrroline-5-carboxylate dehydrogenase: putA.
  Pyruvate => L-Alanine. L-Alanine + NAD+ + H2O <=> Pyruvate + Ammonia + NADH + H+ (R00396, EC 1.4.1.1). Catalysed by alanine dehydrogenase: ald (E6C72_26380).
  L-Aspartate <=> Oxaloacetate. L-Aspartate + 2-Oxoglutarate <=> Oxaloacetate + L-Glutamate (R00355, EC 2.6.1.1). Catalysed by aspartate aminotransferase: E6C72_03625.
  L-Aspartate => Oxaloacetate. L-Aspartate + H2O + Oxygen <=> Oxaloacetate + Ammonia + Hydrogen peroxide (R00357, EC 1.4.3.16). Catalysed by L-aspartate oxidase: E6C72_27305.
  L-Asparagine => L-Aspartate. L-Asparagine + H2O <=> L-Aspartate + Ammonia (R00485, EC 3.5.1.1). Catalysed by L-asparaginase: E6C72_05725, E6C72_24910; L-asparaginase / beta-aspartyl-peptidase: E6C72_13980.
  L-Aspartate => Fumarate. L-Aspartate <=> Fumarate + Ammonia (R00490, EC 4.3.1.1). Catalysed by aspartate ammonia-lyase: aspA (E6C72_23860).
  L-Aspartate <=> D-Aspartate (R00491, EC 5.1.1.13). Catalysed by aspartate racemase: E6C72_03460.
  L-Aspartate <=> L-Asparagine. ATP + L-Aspartate + L-Glutamine + H2O <=> AMP + Diphosphate + L-Asparagine + L-Glutamate (R00578, EC 6.3.5.4). Catalysed by asparagine synthase (glutamine-hydrolysing): asnB (E6C72_13090), E6C72_13320, asnB (E6C72_24140), E6C72_30725, asnB (E6C72_31070).
  L-Aspartate => N6-(1,2-Dicarboxyethyl)-AMP. GTP + IMP + L-Aspartate <=> GDP + Orthophosphate + N6-(1,2-Dicarboxyethyl)-AMP (R01135, EC 6.3.4.4). Catalysed by adenylosuccinate synthase: E6C72_20040.
  N6-(1,2-Dicarboxyethyl)-AMP => Fumarate. N6-(1,2-Dicarboxyethyl)-AMP <=> Fumarate + AMP (R01083, EC 4.3.2.2). Catalysed by adenylosuccinate lyase: E6C72_07305.
  L-Aspartate => N-Carbamoyl-L-aspartate. Carbamoyl phosphate + L-Aspartate <=> Orthophosphate + N-Carbamoyl-L-aspartate (R01397, EC 2.1.3.2). Catalysed by aspartate carbamoyltransferase catalytic subunit: E6C72_10995.
  L-Aspartate => N-(L-Arginino)succinate. ATP + L-Citrulline + L-Aspartate <=> AMP + Diphosphate + N-(L-Arginino)succinate (R01954, EC 6.3.4.5). Catalysed by argininosuccinate synthase: E6C72_03515.
  N-(L-Arginino)succinate => Fumarate. N-(L-Arginino)succinate <=> Fumarate + L-Arginine (R01086, EC 4.3.2.1). Catalysed by argininosuccinate lyase: argH (E6C72_15695), argH (E6C72_28040).
